Organism: Aquilegia oxysepala
Source: MapMan bin assignment (PLAZA 5.0)

Component (1):
Aqoxy3G03903

Component MSH3 (1):
Aqoxy7G00378

Component MSH6 (1):
Aqoxy2G02780

Component MSH7 (1):
Aqoxy7G01745

MapMan bin: DNA damage response > mismatch repair (MMR) > MSH2-x mismatch repair heterodimer components
Identifier: 14.7.1
Parent bin: DNA damage response > mismatch repair (MMR)
Child terms with annotated genes: DNA damage response > mismatch repair (MMR) > MSH2-x mismatch repair heterodimer components > component MSH2 (1); DNA damage response > mismatch repair (MMR) > MSH2-x mismatch repair heterodimer components > component MSH3 (1); DNA damage response > mismatch repair (MMR) > MSH2-x mismatch repair heterodimer components > component MSH6 (1); DNA damage response > mismatch repair (MMR) > MSH2-x mismatch repair heterodimer components > component MSH7 (1)
